# RNA biosynthesis > transcriptional regulation > Homeobox  transcription factor superfamily > transcription factor (WOX)

Organism: Avicennia marina
Source: MapMan bin assignment (PLAZA 5.0)

Genes assigned to this bin (12):
- MSTRG.2161
- MSTRG.2743
- MSTRG.1067
- MSTRG.9298
- MSTRG.3632
- MSTRG.7376
- MSTRG.22241
- MSTRG.21163
- MSTRG.4575
- MSTRG.24351
- MSTRG.13597
- MSTRG.6255

Identifier: 15.5.3.6
Parent bin: RNA biosynthesis > transcriptional regulation > Homeobox  transcription factor superfamily
